Organism: Trifolium pratense
Source: MapMan bin assignment (PLAZA 5.0)

ATPase component (2):
TPR.G18256 TPR.G19660

Component ARP5 (3):
TPR.G15847, TPR.G15834, TPR.G31401

Component ARP8 (2):
TPR.G16712, TPR.G6164

Component IES6 (2):
TPR.G34385, TPR.G18009

Component IES2 (2):
TPR.G16838, TPR.G4096

MapMan bin: Chromatin organisation > nucleosome remodeling > INO80 chromatin remodeling complex
Identifier: 12.4.3
Parent bin: Chromatin organisation > nucleosome remodeling
Child terms with annotated genes: Chromatin organisation > nucleosome remodeling > INO80 chromatin remodeling complex > ATPase component Ino80 (2); Chromatin organisation > nucleosome remodeling > INO80 chromatin remodeling complex > component ARP5 (3); Chromatin organisation > nucleosome remodeling > INO80 chromatin remodeling complex > component ARP8 (2); Chromatin organisation > nucleosome remodeling > INO80 chromatin remodeling complex > component IES6 (2); Chromatin organisation > nucleosome remodeling > INO80 chromatin remodeling complex > component IES2 (2)
